MapMan bin: Cell cycle organisation > DNA replication > elongation > DNA-tracking platform > PCNA sliding clamp loader complex > component RFC2
Species: Panicum hallii
Database: MapMan bin assignment (PLAZA 5.0)
Identifier: 13.2.3.4.2.2
Parent bin: Cell cycle organisation > DNA replication > elongation > DNA-tracking platform > PCNA sliding clamp loader complex

Genes assigned to this bin (1):
- Pahal.7G257700
